5-phospho-alpha-D-ribose 1-diphosphate biosynthesis in Pseudomonas knackmussii B13

Class: Metabolic intermediate biosynthesis. Proteins placed by automatic annotation (unreviewed entries).

Sub-pathway: 5-phospho-alpha-D-ribose 1-diphosphate from D-ribose 5-phosphate (route I)
Step 1 of 1: ribose-phosphate diphosphokinase (EC 2.7.6.1). Genes: prs (PKB_0855, A0A024HCI7)
  D-ribose 5-phosphate + ATP = 5-phospho-alpha-D-ribose 1-diphosphate + AMP + H(+) [RHEA:15609]

Sub-pathway: 5-phospho-alpha-D-ribose 1-diphosphate from D-ribose 5-phosphate (route II)
Step 3 of 3: ribose 1,5-bisphosphate phosphokinase (EC 2.7.4.23). Genes: phnN (PKB_1611, A0A024HD35)
  alpha-D-ribose 1,5-bisphosphate + ATP = 5-phospho-alpha-D-ribose 1-diphosphate + ADP [RHEA:20109]
